A KEGG organism pathway
Organism: Chloroflexus aggregans (Prokaryotes > Bacteria > Chloroflexota > Chloroflexus)
The steps and any description are KEGG's general ones. This genome's genes are matched to them by orthology.

Reactions:
- Succinate + Quinone => Fumarate + Hydroquinone. Quinone + Succinate <=> Hydroquinone + Fumarate (R02164, EC 1.3.5.1). Catalysed by succinate dehydrogenase flavoprotein subunit: Cagg_1577; succinate dehydrogenase iron-sulfur subunit: Cagg_1578; succinate dehydrogenase cytochrome b subunit: Cagg_1576.
- Ubiquinone + NADH + H+ => Ubiquinol + NAD+. Ubiquinone + NADH + H+ + 4 H+ <=> Ubiquinol + NAD+ + 4 H+ (R11945, EC 7.1.1.2). Catalysed by NADH-quinone oxidoreductase subunit A: Cagg_1049, Cagg_1631; NADH-quinone oxidoreductase subunit B: Cagg_1048, Cagg_1630; NADH-quinone oxidoreductase subunit C: Cagg_1047, Cagg_1629; NADH-quinone oxidoreductase subunit D: Cagg_1046, Cagg_1628; NADH-quinone oxidoreductase subunit E: Cagg_1045; NADH-quinone oxidoreductase subunit F: Cagg_1044; NADH-quinone oxidoreductase subunit G: Cagg_1043; NADH-quinone oxidoreductase subunit H: Cagg_1042; NADH-quinone oxidoreductase subunit I: Cagg_1041, Cagg_1627; NADH-quinone oxidoreductase subunit J: Cagg_1040, Cagg_1625; NADH-quinone oxidoreductase subunit K: Cagg_1039, Cagg_1624; NADH-quinone oxidoreductase subunit L: Cagg_1038, Cagg_1623; NADH-quinone oxidoreductase subunit M: Cagg_0775, Cagg_1037, Cagg_1621, Cagg_1622; NADH-quinone oxidoreductase subunit N: Cagg_1036, Cagg_1620; bidirectional [NiFe] hydrogenase diaphorase subunit: Cagg_2480; bidirectional [NiFe] hydrogenase diaphorase subunit: Cagg_2479; bidirectional [NiFe] hydrogenase diaphorase subunit: Cagg_2478.

Other genes on the map:
- Cagg_0500: NADH:quinone reductase (non-electrogenic) [K03885; EC 1.6.5.9]
- Cagg_0984: F-type H+-transporting ATPase subunit epsilon [K02114]
- Cagg_0985: F-type H+/Na+-transporting ATPase subunit beta [K02112; EC 7.1.2.2, 7.2.2.1]
- Cagg_0986: F-type H+-transporting ATPase subunit gamma [K02115]
- Cagg_0987: F-type H+/Na+-transporting ATPase subunit alpha [K02111; EC 7.1.2.2, 7.2.2.1]
- Cagg_0988: F-type H+-transporting ATPase subunit delta [K02113]
- Cagg_0989: F-type H+-transporting ATPase subunit b [K02109]
- Cagg_0990: F-type H+-transporting ATPase subunit c [K02110]
- Cagg_0991: F-type H+-transporting ATPase subunit a [K02108]
- Cagg_1030: inorganic pyrophosphatase [K01507; EC 3.6.1.1]
- Cagg_1207: NADH:quinone reductase (non-electrogenic) [K03885; EC 1.6.5.9]
- Cagg_1519: cytochrome c oxidase subunit IV [K02277; EC 7.1.1.9]
- Cagg_1520: cytochrome c oxidase subunit III [K02276; EC 7.1.1.9]
- Cagg_1521: cytochrome c oxidase subunit I [K02274; EC 7.1.1.9]
- Cagg_1522: cytochrome c oxidase subunit II [K02275; EC 7.1.1.9]
- Cagg_1709: cytochrome c [K08738]
- Cagg_2414: heme a synthase [K02259; EC 1.17.99.9]
- Cagg_2655: cytochrome c [K08738]
- Cagg_2966: cytochrome c oxidase subunit I [K02274; EC 7.1.1.9]
- Cagg_2967: cytochrome c oxidase subunit II [K02275; EC 7.1.1.9]
- Cagg_3471: polyphosphate kinase [K00937; EC 2.7.4.1]
- Cagg_3662: heme o synthase [K02257; EC 2.5.1.141]

Compounds on the reference map, across all species:
H2O; ATP; NAD+; NADH; Oxygen; ADP; Orthophosphate; Diphosphate; Succinate; H+; Fumarate; Triphosphate

This pathway is Oxidative phosphorylation - Chloroflexus aggregans.
KEGG pathway cag00190
Class: Metabolism > Energy metabolism

Modules complete in this genome:
- NADH:quinone oxidoreductase, prokaryotes (M00144)
- Cytochrome c oxidase, prokaryotes (M00155)
- F-type ATPase, prokaryotes and chloroplasts (M00157)
